cyanide detoxification I

Organism: Brassica oleracea var. oleracea
Source: Boleracea_oleraceaCyc enzyme list, placed on PMN pathways by enzyme name (computationally predicted pathway/genome database)

Identifier: ASPSYNII-PWY
Synonyms: asparagine biosynthesis II; β-cyanoalanine biosynthesis; cyanide detoxification
Pathway class: Degradation/Utilization/Assimilation - Other; L-asparagine Biosynthesis; Cyanide Detoxification
Linked pathways: hydrogen cyanide -> cyanide degradation
Evidence in the reference record: computational, curator inference
References: PMID 16786295, 11060302, 10889265

Summary (from the reference record of this pathway):
Since the early 1960s, studies have shown that C-14 labelled hydrocyanic acid can be incorporated to asparagine in the seedlings of an array of plants, including sorghum, barley, pea, flax, and soybean [PMID 4798760]. Enzymes that catalyze the two sequential reactions, β-cyanoalanine synthase and β-cyanoalanine hydrolase have been isolated and their enzyme activities have been confirmed in Arabidopsis and other higher plants[PMID 4627358, 11060302, 1055433, 10845460, 10889265]. However the significance of this pathway in asparagine biosynthesis is still not clear. It is argued that it may only serve a role in cyanide detoxification[PMID 4627358, 11060302]. Cyanide is toxic to all living cells. It is a by-product of ethylene biosynthesis in plants (see ethylene biosynthesis I (plants)) and is detoxified to β-cyanoalanine, a non-protein amino acid. β-cyanoalanine is wide-spread in higher plants and is neurotoxic to many animals. It can serve as a plant defense molecule against predators. In many plants, β-cyanoalanine can be further metabolized to asparagine and aspartate[PMID 11060302]. In addition to be a byproduct of ethylene biosynthesis, cyanide is also released from cyanogenic plants, as a defense mechanism (see linamarin degradation).

Reaction steps:
1. L-cysteine + hydrogen cyanide => hydrogen sulfide + 3-cyano-L-alanine + H+ (EC 4.4.1.9; L-3-CYANOALANINE-SYNTHASE-RXN)
   enzyme: beta-cyanoalanine synthase, encoded by Bo4g101350, Bo2g153010, Bo4g101320, Bo3g058700, Bo7g093340, Bo8g095950
2. H+ + 2 H2O + 3-cyano-L-alanine => ammonium + L-aspartate (EC 3.5.5.4; 3.5.5.4-RXN)
   enzyme: beta-cyano-L-alanine nitrilase, encoded by Bo2g023830
3. H+ + H2O + 3-cyano-L-alanine <=> L-asparagine (EC 4.2.1.65; 3-CYANOALANINE-HYDRATASE-RXN)
   enzyme: beta-cyano-L-alanine hydratase, encoded by Bo2g023830
   follows step 1

Genes (7): Bo4g101350, Bo2g153010, Bo4g101320, Bo3g058700, Bo7g093340, Bo8g095950, Bo2g023830
